Methylglyoxal degradation in Pseudoroseomonas cervicalis ATCC 49957

Class: Secondary metabolite metabolism. Proteins placed by automatic annotation (unreviewed entries).

Sub-pathway: (R)-lactate from methylglyoxal
Step 1 of 2: lactoylglutathione lyase (EC 4.4.1.5). Genes: gloA (HMPREF0731_3727, D5RRL5)
  (R)-S-lactoylglutathione = methylglyoxal + glutathione [RHEA:19069]
Step 2 of 2: hydroxyacylglutathione hydrolase (EC 3.1.2.6). Genes: gloB (HMPREF0731_0594, D5RHN4)
  an S-(2-hydroxyacyl)glutathione + H2O = a 2-hydroxy carboxylate + glutathione + H(+) [RHEA:21864]
